Organism: Agromyces albus. Proteins placed by automatic annotation (unreviewed entries).

Sub-pathway: D-glyceraldehyde 3-phosphate and beta-D-fructose 6-phosphate from D-ribose 5-phosphate and D-xylulose 5-phosphate (non-oxidative stage)
Step 2 of 3: transaldolase (EC 2.2.1.2). Genes: tal (ESP51_12285, A0A4Q2KZ30)
  D-sedoheptulose 7-phosphate + D-glyceraldehyde 3-phosphate = D-erythrose 4-phosphate + beta-D-fructose 6-phosphate [RHEA:17053]

Sub-pathway: D-ribulose 5-phosphate from D-glucose 6-phosphate (oxidative stage)
Step 1 of 3: glucose-6-phosphate dehydrogenase (NADP(+)) (EC 1.1.1.49); glucose-6-phosphate dehydrogenase [NAD(P)(+)] (EC 1.1.1.363). Genes: zwf (ESP51_12295, A0A4Q2KUM8)
  D-glucose 6-phosphate + NADP(+) = 6-phospho-D-glucono-1,5-lactone + NADPH + H(+) [RHEA:15841]
Step 2 of 3: 6-phosphogluconolactonase (EC 3.1.1.31). Genes: pgl (ESP51_12305, A0A4Q2KWI2)
  6-phospho-D-glucono-1,5-lactone + H2O = 6-phospho-D-gluconate + H(+) [RHEA:12556]
Step 3 of 3: phosphogluconate dehydrogenase (NADP(+)-dependent, decarboxylating) (EC 1.1.1.44). Genes: gndA (ESP51_08970, A0A4Q2KZ24)
  6-phospho-D-gluconate + NADP(+) = D-ribulose 5-phosphate + CO2 + NADPH [RHEA:10116]

Pathway: pentose phosphate pathway (carbohydrate degradation) in Agromyces albus.
